# Peroxisome - Mycobacterium gallinarum
KEGG pathway mgau04146
Organism: Mycobacterium gallinarum (Prokaryotes > Bacteria > Actinomycetota > Mycobacterium)
Genes are placed on KEGG's reference pathway by orthology. The organism may not use every step.
Class: Cellular Processes > Transport and catabolism

## Genes
  MGALJ_29440: alpha-methylacyl-CoA racemase [K01796; EC 5.1.99.4]
  far (MGALJ_36010): fatty-acid-CoA racemase [K01796; EC 5.1.99.4]
  MGALJ_21910: acyl-CoA oxidase [K00232; EC 1.3.3.6]
  MGALJ_03230: hypothetical protein [K01897; EC 6.2.1.3]
  MGALJ_03480: acyl-CoA synthetase [K01897; EC 6.2.1.3]
  MGALJ_20510: long-chain-fatty-acid--CoA ligase [K01897; EC 6.2.1.3]
  MGALJ_26510: acyl-CoA synthetase [K01897; EC 6.2.1.3]
  MGALJ_30470: long-chain-fatty-acid--CoA ligase [K01897; EC 6.2.1.3]
  MGALJ_32300: o-succinylbenzoate--CoA ligase [K01897; EC 6.2.1.3]
  MGALJ_35870: hypothetical protein [K01897; EC 6.2.1.3]
  nudC (MGALJ_58510): NADH pyrophosphatase [K03426; EC 3.6.1.22]
  MGALJ_21360: flavoprotein [K00803; EC 2.5.1.26]
  MGALJ_56760: isocitrate dehydrogenase, NADP-dependent [K00031; EC 1.1.1.42]
  MGALJ_59410: hydroxymethylglutaryl-CoA lyase [K01640; EC 4.1.3.4]
  MGALJ_40240: catalase [K03781; EC 1.11.1.6]
  MGALJ_42770: catalase [K03781; EC 1.11.1.6]
  MGALJ_47540: hypothetical protein [K04565; EC 1.15.1.1]
  sodC (MGALJ_49940): superoxide dismutase [Cu-Zn] [K04565; EC 1.15.1.1]
